# OB04G27680 targets (part 1 of 3)

Organism: Oryza brachyantha
Source: PlantRegMap
Method: promoter scan with the factor's binding motif, no further support

Genes with the motif in their promoter (7032):
OB06G24660, OB07G13620, OB10G24390, OB04G20110, OB01G30700, OB07G15380, OB07G12440, OB0044G10250, OB08G10880, OB01G17990, OB02G16560, OB11G21890, EPlOBRG00000001086, OB08G25960, OB12G20060, OB05G33680, OB01G51530, OB05G25710, OB03G28700, OB05G34440, OB10G12290, OB07G31220, OB02G22230, OB01G10480, OB01G15520,
OB08G16430, OB01G18190, OB10G18350, OB01G11030, OB05G24000, OB01G45620, EPlOBRG00000001948, OB03G48440, OB10G10060, OB10G10040, OB0054G10060, OB01G19400, OB03G19820, OB11G16740, OB09G23770, OB11G12670, OB10G12200, OB11G23390, OB01G23560, OB02G32890, OB11G19710, OB02G16190, OB03G30170, EPlOBRG00000001027, OB0038G10050,
OB06G23630, OB05G33250, OB11G14770, OB01G49150, OB01G52150, OB05G21250, OB06G16680, OB07G12290, OB01G37500, OB11G10790, OB05G28070, OB01G41280, OB09G23090, OB07G27560, OB07G29470, OB03G24450, OB08G11570, OB10G12170, OB02G10150, OB01G10730, OB08G24720, OB03G36560, OB01G31320, OB04G15440, OB11G17380,
OB02G20780, OB07G21520, OB03G18350, OB01G51850, OB03G30660, OB01G28760, OB02G26970, OB0235G10040, OB05G10400, OB08G17090, OB05G27980, OB10G14640, OB07G20320, OB11G17690, OB04G32250, OB01G53660, OB0116G10020, OB02G25900, OB03G36290, OB04G29960, OB08G21410, OB03G18270, OB06G13130, OB03G15110, OB03G35030,
OB0099G10020, OB06G19840, OB05G12930, OB09G23310, OB05G31680, OB04G30130, OB0053G10070, OB05G33530, OB09G15630, OB04G21180, OB02G45380, OB08G26780, OB08G17660, OB12G13240, OB01G45670, OB04G26070, OB02G31350, OB03G43440, OB12G22810, OB12G27090, OB05G32360, OB08G13800, OB05G33700, OB09G21620, OB10G17130,
OB01G37150, OB02G24260, OB07G27200, OB07G11780, OB04G22760, OB03G18860, OB07G12500, OB05G30090, OB05G10880, OB05G12950, OB07G16040, OB04G13050, OB08G27410, OB02G15330, OB05G14990, OB03G46720, OB12G15660, OB03G13710, OB01G36530, OB04G35920, OB05G13120, OB11G24100, OB08G11370, OB02G13140, OB02G13080,
OB11G19730, OB11G18760, OB09G16230, OB08G20880, OB08G13500, OB07G32750, OB04G32280, OB02G29010, OB08G29610, OB11G23380, OB12G19170, OB03G21300, OB09G12760, OB05G23630, EPlOBRG00000001204, OB06G22390, OB09G11570, OB01G21860, OB11G20650, OB05G12240, OB01G21180, OB10G12030, OB01G20240, OB03G37030, OB02G25850,
OB01G12540, OB12G10110, OB11G16210, OB05G12960, OB03G30540, OB04G19270, OB01G37490, OB06G24150, OB01G49770, OB12G25980, OB09G23780, OB10G21230, OB02G18300, OB04G11890, OB08G26580, OB07G21710, OB09G22120, OB10G20390, OB06G10180, OB03G12960, OB03G24270, OB06G35430, OB06G34230, OB06G15590, OB12G18970,
OB05G25770, OB12G13580, OB05G32470, OB04G20980, OB08G30070, OB11G28250, OB06G20540, OB12G17860, OB01G29160, OB03G22460, OB01G21420, OB12G24460, OB02G16830, OB01G35190, OB03G45050, OB03G43940, OB02G37050, OB02G28860, OB01G16190, OB01G39690, OB02G17800, OB03G43310, OB04G35820, OB03G20150, OB11G10400,
OB02G13440, OB02G19940, OB07G20760, OB01G39310, OB02G12780, OB01G14780, OB06G12380, OB08G11520, OB0113G10030, OB01G46050, OB02G30090, OB07G26040, OB05G25990, OB07G22100, OB08G12650, OB02G37380, OB08G26280, OB06G10700, OB04G10180, OB03G14840, OB02G24180, OB08G23620, OB02G38140, EPlOBRG00000001269, OB04G20590,
OB09G16790, OB01G53120, OB01G48910, OB01G48370, OB07G32300, OB06G19120, OB12G24050, OB05G23010, OB07G17850, OB06G32230, OB08G15670, OB09G17970, OB10G20850, OB02G28240, OB05G14570, EPlOBRG00000000070, OB04G36230, OB11G16730, OB0116G10010, OB06G35200, OB02G19430, OB04G32110, OB01G25450, OB02G10940, OB10G21810,
OB01G10930, OB03G35820, OB03G14450, OB08G22750, OB09G17340, OB04G19910, OB12G18580, OB07G20020, OB03G22150, OB02G38560, OB02G18970, OB01G20890, OB02G22010, OB02G16100, OB02G10500, OB01G51110, OB01G11840, OB04G21110, OB03G40260, OB07G27080, OB12G21520, OB04G15720, OB05G17210, OB04G31200, OB03G38400,
OB06G23490, OB08G26160, OB06G10370, OB03G45120, OB11G14460, OB01G13790, OB03G24170, OB11G12660, OB04G13380, OB04G31880, OB01G28240, OB09G25750, OB12G16910, OB01G21340, OB07G16160, OB04G27730, OB06G18790, OB01G12680, OB02G10670, OB06G19370, OB11G25780, OB01G39820, OB06G32410, OB10G15430, OB04G16270,
OB09G18000, OB10G23100, OB01G38490, OB05G31230, OB02G21600, OB01G22710, OB12G16410, OB04G18280, OB02G40430, OB04G36950, OB08G11530, OB10G21700, OB02G12550, OB01G23630, OB11G10530, OB02G30230, OB03G33620, OB03G32950, OB03G21390, OB06G11500, OB07G31210, OB10G10940, OB06G30250, OB04G10770, OB02G16980,
OB0039G10100, OB01G19050, OB12G24290, OB06G28180, OB01G45790, OB03G28690, OB07G21540, OB07G16790, OB03G22570, OB01G12030, OB07G11820, OB10G26000, OB04G15610, OB01G44030, OB12G26140, OB08G17870, OB12G16500, OB07G10160, OB02G44790, OB12G16840, OB04G16990, OB01G14300, OB02G23220, OB06G34750, OB05G19050,
OB04G35510, OB02G38700, OB08G13150, OB05G14070, OB04G15340, OB11G17090, OB03G13490, OB02G26540, OB10G25280, OB01G31960, OB10G19280, OB10G21600, OB02G13230, OB08G24950, OB01G35990, OB08G22460, OB07G20100, OB0102G10010, OB10G26060, OB07G10680, OB09G22570, OB02G29620, OB04G30980, OB03G33190, OB07G27630,
OB11G19040, OB02G26900, OB02G22160, OB01G47280, OB02G44450, OB01G32300, OB03G36790, OB12G26090, OB02G13360, OB10G25380, OB05G15550, OB08G28850, OB12G19610, OB05G21410, OB02G18240, OB04G10320, OB07G19110, OB04G35880, OB09G15560, OB03G11090, OB06G17340, OB06G12730, OB07G16600, OB03G41530, OB02G11210,
EPlOBRG00000001974, OB04G30710, OB11G16240, OB03G27160, OB04G22590, OB08G20510, OB06G30790, OB04G35410, OB02G11400, OB03G41540, OB08G20980, OB01G43940, OB07G10800, OB09G17740, OB08G16010, OB07G26560, OB11G19510, OB09G11590, OB05G23020, OB05G16030, OB08G23140, OB08G29320, OB08G10150, OB06G17650, OB08G27890,
OB07G17900, OB07G22000, OB11G19090, OB01G51050, OB06G14960, OB08G20630, OB06G26910, OB05G31690, OB02G11010, OB03G31990, OB05G20130, OB05G18550, OB03G45620, OB12G25370, OB0118G10030, OB07G28320, OB03G16530, OB04G33980, OB11G10500, OB07G27260, OB03G40480, OB03G38160, OB04G19800, OB02G44540, OB01G22110,
OB03G36110, OB06G33150, OB01G15140, OB01G11780, OB02G28200, OB05G15260, OB02G39050, OB09G10670, OB08G30160, OB09G15530, OB08G27040, OB11G14850, OB11G12120, OB01G14010, OB0315G10010, OB08G28010, OB08G15360, OB04G16670, OB03G11930, OB03G15230, OB03G27380, OB04G16200, OB11G21770, OB04G10500, OB07G27670,
OB01G20630, OB03G38710, OB08G13000, OB05G35470, OB07G15820, OB04G20630, OB03G18290, OB01G11490, OB05G29730, OB07G30930, OB04G17170, OB04G28690, OB05G12030, OB05G15940, OB07G26580, OB03G38870, OB02G35640, OB04G37300, OB10G24640, OB08G13590, OB08G18880, OB09G19710, OB07G32820, OB02G18260, OB06G19090,
OB08G21190, OB06G29250, OB01G27690, OB03G13830, OB04G23270, OB02G25360, OB04G20240, OB11G27170, OB10G12920, OB06G20020, OB12G26790, OB08G30820, OB04G25800, OB02G28590, OB03G19430, OB05G10720, OB11G17470, OB08G20670, OB11G15040, OB07G16310, OB04G31370, OB07G10380, OB01G39760, OB12G17960, OB06G28700,
OB01G30100, OB03G30300, OB04G20300, OB03G42680, OB12G23010, OB01G47830, OB05G25660, OB08G11610, OB10G18690, OB04G16610, OB03G34340, OB02G18320, OB06G20620, OB05G30210, OB08G23840, EPlOBRG00000000471, OB01G16020, OB09G22020, OB10G24930, OB01G32400, OB12G20710, OB12G16650, OB06G27250, OB01G45770, OB12G20340,
OB08G16690, OB08G21730, OB02G14720, OB06G20330, OB08G14400, OB06G25540, OB02G11590, OB10G20240, OB07G20890, EPlOBRG00000000457, OB03G35180, OB07G27470, OB08G12370, OB08G24980, OB09G16020, OB04G13810, OB02G42030, OB02G18040, OB03G47150, OB11G22670, OB05G14370, OB10G22220, OB06G32110, OB12G12120, OB03G35110,
OB02G15110, OB06G17270, OB04G14620, OB07G23060, OB01G47640, OB10G22370, OB02G39810, OB01G41130, OB09G13810, OB09G24060, OB04G16660, OB01G18780, OB02G11730, OB02G29230, OB03G28250, OB02G38460, OB01G39660, OB12G18770, OB03G40760, OB07G12140, OB12G14900, OB07G25000, OB01G29490, OB04G13030, OB08G24050,
OB04G27850, OB05G21690, OB01G51240, OB08G23560, OB03G21880, OB01G26160, OB12G27050, OB12G11370, OB10G22120, OB08G14050, OB12G21550, OB09G13740, OB03G11990, OB03G38320, OB07G15310, OB01G49450, OB09G24530, OB0078G10030, OB08G22190, OB03G24640, OB10G18100, OB09G15460, OB07G24030, OB05G15850, OB09G18600,
OB01G14970, OB05G32090, OB09G17420, OB0087G10010, OB01G13860, OB02G37280, OB06G15170, OB12G23470, OB03G33920, OB10G25230, OB03G15290, OB05G20010, OB0037G10440, OB02G29260, OB04G16390, OB02G13700, OB11G26290, OB03G20990, OB05G32450, OB04G33570, OB0191G10010, OB08G28470, OB03G14580, OB02G11900, OB12G10660,
OB12G11590, OB02G11440, OB09G13680, OB10G20100, OB04G26010, OB09G21820, OB11G18670, OB08G28000, OB08G28700, OB05G12420, OB10G14430, OB08G25060, OB12G19000, OB08G14540, OB01G14250, OB03G36870, OB06G16860, OB10G10970, OB07G16150, OB04G17280, OB03G35400, OB04G12550, OB10G11080, OB12G24300, OB04G15010,
OB07G21750, OB04G29320, OB04G11770, OB09G27060, OB08G26130, OB08G18890, OB04G38000, OB02G37620, OB01G20310, OB01G52300, OB12G17190, OB02G22550, OB11G20680, OB03G24910, OB02G12440, OB10G12610, OB11G17540, OB08G30420, OB10G22720, OB08G22850, OB08G23440, OB0051G10070, OB07G14930, OB03G36640, OB01G49510,
OB06G25940, OB03G36120, OB05G29410, OB05G17520, OB09G26830, OB05G11270, OB04G14330, OB07G14130, OB08G25970, OB11G14270, OB12G17040, OB07G11010, OB11G16290, OB07G11930, OB01G33160, OB05G33400, OB04G33070, OB01G32020, OB05G28040, OB01G38420, OB10G24460, OB05G15490, OB06G31880, OB09G26250, OB01G26560,
OB04G11570, OB05G15050, OB06G28960, OB12G15230, OB02G32550, EPlOBRG00000001438, OB12G12780, OB04G32830, OB08G22370, OB01G22920, OB10G17320, OB02G22690, OB05G21640, OB06G20840, OB0189G10010, OB02G36280, OB09G21880, OB06G12160, OB11G24600, OB05G31540, OB09G15980, OB03G14520, OB06G32280, OB11G12810, OB10G19090,
OB07G15980, OB03G16960, OB09G23210, OB02G27050, OB02G19190, OB07G13920, OB11G11000, OB12G21320, OB10G17390, OB11G26720, OB01G33320, OB08G11170, OB02G34450, OB09G19020, OB0048G10080, OB0069G10030, OB03G47770, OB0071G10130, OB04G37410, OB09G19190, OB06G11550, OB07G29010, OB03G34280, OB11G11480, OB05G14690,
OB05G23860, OB06G29290, OB09G10050, OB09G23630, OB07G14210, OB01G54980, OB03G48180, OB11G25190, OB06G11820, OB01G37940, OB11G16940, OB02G15300, OB05G27870, OB12G12360, OB08G10960, OB06G18800, OB02G31240, OB05G20460, OB05G13030, OB07G18490, OB03G43470, OB03G48580, OB01G43650, OB04G18130, OB03G35300,
OB01G41230, OB10G26510, OB02G22430, OB01G40410, OB04G37880, OB11G15290, OB04G10590, OB05G25330, OB03G46380, OB08G28150, OB05G30860, OB05G24210, OB06G33700, OB03G18590, OB02G35340, OB03G20950, OB04G10120, OB08G30840, OB04G14650, OB10G21100, OB08G17920, EPlOBRG00000000347, OB07G16570, OB01G14760, OB03G42490,
OB02G21170, OB02G28210, OB03G10850, OB04G17180, OB02G14570, OB08G18850, OB11G10580, OB03G33900, OB05G30350, OB09G12520, OB02G20940, OB09G17590, OB08G23890, OB07G16730, OB09G17780, OB07G21260, OB09G17560, OB06G29960, OB05G25720, OB02G25050, OB12G23360, OB05G35660, OB07G19080, OB09G24420, OB06G16530,
OB09G17910, OB08G18150, OB04G15150, OB01G25500, OB07G16810, OB10G15250, OB10G21000, OB06G25100, OB01G29590, OB07G18270, OB03G12170, OB09G23500, OB01G10880, OB05G31030, OB05G23940, OB05G14710, OB01G52840, OB08G21400, OB10G22290, EPlOBRG00000001247, OB07G22990, OB01G31170, OB01G23590, OB01G23950, OB05G28870,
OB10G10650, OB03G12640, OB11G14640, OB01G37980, OB05G21830, OB11G23040, OB02G19670, OB08G24820, OB11G20270, OB04G18530, OB12G25790, OB09G19270, OB01G28200, OB01G18930, OB03G17880, OB05G25410, OB06G13140, OB02G23730, OB03G47100, OB12G19660, OB08G23390, OB06G10040, OB05G10090, OB06G14750, OB07G12750,
OB04G30170, OB01G39970, OB05G14540, OB04G22480, OB05G13070, OB03G35680, OB02G30850, OB01G31700, OB02G15980, OB09G19690, OB05G14870, OB10G20960, OB01G35900, OB03G39740, OB06G10760, OB01G26470, OB03G19060, OB12G23390, OB04G37090, OB04G28860, OB04G12430, OB07G27510, OB12G26580, OB01G20970, OB11G12130,
OB10G16920, OB02G36940, OB05G27840, OB02G44300, OB03G14010, OB12G11780, OB08G29670, OB10G22980, OB02G21210, OB05G17670, OB03G13750, OB09G15520, OB03G41910, OB09G19000, OB11G21840, OB09G23330, OB06G11300, OB08G15410, OB06G15440, OB04G31550, OB07G18010, OB03G19510, OB06G16760, OB01G29750, EPlOBRG00000000528,
OB05G21090, OB07G23760, OB11G12520, OB01G55090, OB06G35230, OB02G25030, OB02G32940, OB03G30960, OB08G18210, OB03G11580, OB01G20390, OB06G18170, OB03G34870, OB12G21080, OB01G36200, OB12G13080, OB04G17330, OB04G36090, OB10G12780, OB09G15090, OB01G42070, OB07G14290, OB12G12930, OB04G33710, OB01G27030,
OB04G11850, OB09G15350, OB06G19300, OB07G23710, OB01G32340, OB03G46130, OB09G12430, OB10G24530, OB07G16250, OB03G17000, OB06G11880, OB04G10840, OB07G14490, OB12G20190, OB03G37680, OB01G51780, OB06G16100, OB01G54390, OB04G25340, OB11G20290, OB03G24050, OB01G34480, OB03G14160, OB03G18820, OB01G40100,
OB11G11430, OB07G21200, OB06G18350, OB12G16370, OB08G23760, OB07G31520, OB10G18510, OB02G14840, OB02G30610, OB04G10690, OB0067G10060, OB01G53870, OB10G20670, OB01G15920, OB02G29360, OB07G22650, OB01G40290, OB09G18530, OB0294G10010, OB05G29880, OB06G13790, OB08G22290, OB07G21560, OB02G12410, OB05G24340,
OB05G18970, OB03G48770, OB10G23080, OB03G30700, OB01G32040, OB08G28860, OB03G39480, OB01G53940, OB11G22830, OB01G15490, OB12G12570, OB03G13880, OB12G11950, OB11G17390, OB04G28650, OB03G38570, OB05G15720, OB01G16520, OB09G10980, OB07G21350, OB06G10390, OB01G26880, OB03G35600, OB03G39830, OB0065G10020,
OB06G29430, OB07G17970, OB02G26240, OB06G31820, OB04G24080, OB07G13550, OB11G22230, OB09G17200, OB05G14300, OB05G31990, OB06G33340, OB05G25400, OB01G21920, OB07G29350, OB06G34840, OB02G34530, OB03G38040, OB04G10600, OB07G11600, OB10G19690, OB01G14370, OB01G52390, OB02G20790, OB02G21520, OB03G26530,
OB05G25730, OB11G22060, OB11G17650, OB02G38920, OB08G30140, OB03G33480, OB09G11580, OB01G20910, OB11G11900, OB09G17730, OB03G36050, OB03G31890, OB01G30890, OB05G28660, OB08G30470, OB06G26820, OB11G19310, OB06G22880, OB07G26610, OB02G15740, OB05G10700, OB01G41570, OB05G22760, OB11G24050, OB06G28840,
OB01G51320, OB05G13820, OB07G23000, OB09G24170, OB01G50530, OB08G24120, OB09G21930, EPlOBRG00000001723, OB05G15370, OB06G29750, OB06G26180, OB06G10650, OB08G25650, OB07G23930, OB07G25920, EPlOBRG00000001410, OB10G16910, OB03G14560, OB06G15120, OB01G36150, OB04G37850, OB02G38840, OB10G17090, OB11G16310, OB10G22240,
OB04G10780, OB12G26500, OB08G20840, OB02G44850, OB02G36860, OB07G14750, OB05G28220, OB09G10010, OB07G17940, OB03G41460, OB01G39910, OB03G16240, OB07G22370, OB11G19540, OB05G14210, OB02G16450, OB02G42850, OB10G13110, OB10G24050, OB06G30040, OB08G10170, OB03G16010, OB07G23030, OB09G10060, OB02G38770,
OB01G28440, OB06G30710, OB07G11230, OB10G22150, OB11G18900, OB08G15080, OB06G25310, OB07G31970, OB03G35310, OB09G16970, OB06G12900, OB03G43500, OB05G11440, OB06G11290, OB11G24130, OB07G21240, OB06G35510, OB01G13470, OB11G11560, OB08G24450, OB05G19530, OB09G13970, OB02G42680, OB08G17040, OB08G19620,
OB03G38840, OB08G11290, OB03G18280, OB04G21430, OB11G24380, OB04G14720, OB01G14210, OB10G12160, OB06G10910, OB05G29860, OB10G21050, OB09G15310, OB03G10590, OB02G18100, OB05G10690, OB02G21230, OB09G16390, OB02G24140, OB03G37130, OB12G18280, OB09G17510, OB10G22790, OB03G43380, OB05G30130, OB05G10060,
OB10G22410, OB01G21770, OB01G29330, OB01G50230, OB03G36840, OB11G11190, OB12G10060, OB07G23010, OB03G20650, OB08G15860, OB07G24520, OB04G19360, OB02G25870, OB07G29080, OB02G11740, OB01G48850, OB08G12540, OB05G19190, OB03G37630, OB01G14410, OB08G18830, OB07G16750, OB05G33320, OB11G12330, OB01G45070,
EPlOBRG00000000112, OB06G14330, OB05G10150, OB08G17020, OB0103G10030, OB08G18360, OB04G25680, OB03G46630, OB11G13480, OB03G44160, OB09G17720, OB12G17710, OB12G25730, OB01G14160, OB12G14530, OB02G30190, OB03G22070, OB02G32900, OB04G31960, OB03G30720, OB05G24350, OB12G12390, OB11G14970, OB05G31050, OB10G22970,
OB03G33200, OB05G22120, OB07G18980, OB02G24330, OB11G26180, OB03G28280, OB10G26980, OB07G13500, OB01G32690, OB05G11700, OB01G43350, OB12G10460, OB07G29940, OB01G29600, OB10G13530, OB07G21980, OB12G24490, OB02G19440, OB09G23560, OB09G23610, OB03G45300, OB08G16390, OB01G25240, OB07G31230, OB02G17980,
OB11G21580, OB12G26360, OB07G14440, OB03G41310, OB02G30860, OB07G28360, OB12G15240, OB01G14620, OB07G13880, OB11G17630, OB01G35060, OB06G24650, OB05G34550, OB0208G10010, OB01G19960, OB06G14580, OB12G26540, OB08G24470, OB02G32920, EPlOBRG00000001277, OB10G25100, OB02G18700, OB11G22330, OB10G21240, OB10G18740,
OB10G20320, OB02G26990, OB11G20530, OB12G20660, OB03G43650, OB09G18560, OB07G12860, OB02G28370, OB11G22460, OB11G14160, OB11G20700, OB03G10470, OB10G24560, OB01G13000, OB06G22580, OB05G10710, OB09G26120, OB10G16150, OB10G21080, OB08G25420, OB11G23450, OB01G16980, OB10G18540, OB01G10870, OB07G22220,
OB07G12600, OB12G20520, OB11G15700, OB03G36680, OB08G12400, OB06G17220, OB06G31570, OB11G13290, OB06G34370, OB06G22220, OB06G32050, OB04G33040, OB06G16870, OB02G19370, OB05G14280, OB02G22570, OB04G22390, OB10G10870, OB07G28380, OB10G10370, OB09G23020, OB10G14950, OB05G30440, OB01G30170, OB06G13720,
OB05G33720, OB05G24860, OB03G24510, OB02G19730, OB03G31240, OB03G26450, OB08G18020, OB06G33850, OB03G10760, OB05G16200, OB08G11830, OB08G24140, OB07G25680, OB03G39460, OB02G30940, OB12G26250, OB03G24700, OB03G38990, OB09G12210, OB02G25040, OB07G26200, OB06G32680, OB01G47440, OB12G20390, OB01G54080,
OB02G21650, OB10G25830, OB08G14370, OB02G37920, OB04G23500, OB01G37570, OB02G45020, OB06G34140, OB02G30800, OB05G21230, OB03G33070, OB11G24890, OB12G18020, OB02G13280, OB01G21680, LIM, OB01G54360, OB06G12660, OB07G23180, OB06G14970, OB03G20070, OB05G15880, OB0151G10020, OB08G16500, OB03G37620,
OB01G34560, OB12G14540, OB0047G10140, OB03G44280, OB03G41340, OB06G32480, OB10G17210, OB09G20870, OB01G21170, OB11G25600, OB11G18740, OB06G18340, OB01G49820, OB07G12270, OB01G28840, OB05G25890, OB01G34980, OB12G19380, OB06G14280, OB10G21200, OB02G42670, OB05G11200, OB05G28810, OB01G14400, OB09G20860,
OB06G14870, OB02G15340, OB01G42230, OB11G10370, OB06G34810, OB07G14550, OB04G34940, OB06G26310, OB11G23110, OB03G44710, OB03G17870, OB03G15100, OB03G39770, OB06G18200, OB12G26130, OB08G24160, OB02G25630, OB04G13410, OB02G23310, OB10G11450, OB02G45240, OB03G34130, OB06G30730, OB06G18320, OB01G26020,
OB02G14540, OB01G25850, OB06G11960, OB03G10390, OB03G17910, OB02G36680, OB05G15890, OB09G24290, OB06G25520, OB0104G10030, OB06G10750, OB05G24180, OB07G28080, OB02G41760, OB10G26490, OB03G26700, OB01G31100, OB11G27740, OB03G17720, OB02G37940, OB05G27390, OB11G21420, OB11G22490, OB11G16060, OB03G30640,
OB05G12370, OB10G21290, OB10G11390, OB02G44360, OB03G44740, OB02G31090, OB12G26350, OB06G10490, OB07G20860, OB06G18840, OB01G26870, OB07G27520, OB07G14680, OB10G14860, OB12G14820, OB07G16590, OB09G17350, OB09G22780, OB05G25080, OB01G24030, OB06G11860, OB08G10350, OB11G12850, OB01G21240, OB01G23340,
OB01G21430, OB0095G10010, OB07G12960, OB06G20940, OB05G12850, OB01G23320, OB02G36930, OB09G13650, OB04G32350, OB01G33690, OB11G15150, OB06G10690, OB02G35200, OB04G20760, OB03G28330, OB11G19130, OB03G27510, OB01G20830, OB08G14040, OB12G18540, OB04G13890, OB11G23200, OB06G22700, OB02G33250, OB04G15980,
OB06G19180, OB10G23230, OB12G24770, OB09G18550, OB01G10530, OB12G10330, OB01G33890, OB12G24000, OB10G24840, OB0295G10010, OB09G10350, OB01G18610, OB12G24970, OB08G12550, OB02G40290, OB10G19970, OB03G16990, OB01G40500, OB09G23950, OB06G13180, OB01G18270, OB11G21340, OB08G25090, OB02G15590, OB09G13200,
OB10G20610, OB06G33430, OB08G27680, OB12G20880, OB05G15450, OB10G10530, OB02G25300, OB08G21520, OB04G17850, OB03G44660, OB02G30440, OB05G12800, OB12G20370, OB04G15950, OB03G19930, OB02G18570, OB03G29440, OB12G23370, OB08G19230, OB06G18030, OB0297G10010, OB03G20360, OB12G15490, OB12G15330, OB06G30520,
OB05G12430, OB01G16700, OB10G22140, OB05G24070, OB06G20260, OB06G13690, OB08G12090, OB01G21470, OB07G11520, OB06G35220, OB09G10510, OB12G24440, OB06G29510, OB01G53540, OB03G36470, OB03G46120, OB12G26810, OB03G44310, OB03G28100, OB12G12630, OB01G54810, OB09G25760, EPlOBRG00000001682, OB06G34460, OB02G23330,
OB02G38430, OB07G14940, OB08G15590, OB01G14940, EPlOBRG00000001762, OB03G36440, OB12G23030, OB06G11700, OB05G27140, OB03G28580, OB09G18330, OB10G17890, OB04G35010, OB02G42970, OB06G26490, OB03G45420, OB01G27350, OB01G25490, OB11G17710, OB07G14240, OB01G31420, OB12G19460, OB04G23970, OB04G25950, OB06G19670,
OB03G14810, OB07G27170, OB04G37230, OB02G15650, OB01G27960, OB06G24300, OB10G13620, OB10G21960, OB04G36110, OB03G18050, OB05G27460, OB11G12820, OB10G20260, OB02G12380, OB11G26000, OB01G34850, OB08G22820, OB02G21260, OB08G12970, OB03G29530, OB01G34770, OB01G24880, OB02G31270, OB12G13780, OB02G18990,
OB08G27370, OB06G28000, OB10G19270, OB12G24450, OB01G27110, OB03G35770, OB02G41490, OB06G11430, OB07G28710, OB04G37450, OB01G48220, OB03G44040, OB09G24630, OB08G23030, OB07G12840, OB11G23500, OB06G32350, OB02G20890, OB02G17550, OB05G24920, OB02G24160, OB02G36040, OB08G13520, OB05G32860, OB06G12930,
OB02G30210, OB02G40900, OB09G24860, OB02G27610, OB05G15320, OB04G30050, OB01G44810, OB04G36810, OB05G30490, OB01G22870, OB06G19200, OB07G19870, OB06G14310, OB07G17310, OB01G20840, OB04G19560, OB02G14920, OB12G17130, OB07G20560, OB05G30780, OB02G41880, OB01G24080, OB02G41930, OB01G31650, OB01G12340,
OB12G22400, OB10G23120, OB06G14800, OB05G28050, OB08G26590, OB09G11770, OB08G16650, OB09G21860, OB03G32270, OB08G27380, OB09G15440, OB11G24880, OB03G40810, OB02G37120, EPlOBRG00000001041, OB03G41140, OB07G31890, OB02G11350, OB01G29720, OB05G33120, OB12G11320, OB03G33520, OB08G29650, OB12G18110, OB06G19870,
OB03G37410, OB05G16610, OB05G10730, OB09G18980, OB08G25890, OB04G36130, OB10G15670, OB03G47480, OB05G15040, OB03G15780, OB01G29770, OB04G28210, OB12G25050, OB0136G10010, OB10G16130, OB05G28240, OB12G12420, OB08G19550, OB03G32990, OB09G23670, OB11G25170, OB01G29800, OB04G34730, OB01G40940, OB03G13960,
OB11G21820, OB11G28110, OB05G13280, OB03G36820, OB12G16260, OB07G30570, OB07G18570, OB07G19280, OB01G19830, OB08G10830, OB01G14340, OB12G15810, OB11G13570, OB03G29360, OB07G29920, OB12G24400, OB06G25040, OB01G53510, OB02G44640, OB03G41150, OB07G22530, OB10G24400, EPlOBRG00000001032, OB06G17770, OB01G53260,
OB01G27800, OB04G24850, OB08G26660, OB01G52100, OB01G30460, OB05G11970, OB02G41060, OB07G17620, OB04G21030, OB11G23030, OB01G18650, OB03G16880, OB05G23370, OB11G22410, OB03G22840, OB01G42410, OB02G43550, OB06G32630, OB06G35990, OB11G18180, OB03G36200, OB12G10450, OB03G33150, OB07G26920, OB10G11830,
OB01G20870, OB03G32840, OB12G11750, OB09G23200, OB03G24290, OB07G28310, OB10G13290, OB06G15030, OB05G21500, EPlOBRG00000000198, OB08G27320, OB03G12110, OB03G46740, OB11G15670, OB08G20330, OB10G25170, OB08G11120, OB06G15280, OB10G22930, OB05G21060, OB11G13110, OB05G12980, OB03G30370, OB01G28920, OB02G23030,
OB11G19550, OB06G33670, OB07G11270, OB12G16160, OB01G27010, OB07G19260, OB02G21680, OB12G20410, OB03G18580, OB05G33730, OB02G18960, OB02G16620, OB11G11760, OB06G22100, OB05G10520, OB01G42020, OB05G16470, OB11G14000, OB06G30120, OB05G28110, OB0077G10040, OB09G24720, OB11G12100, OB11G16920, OB02G15350,
OB10G14070, OB11G11910, OB08G10600, OB11G14940, OB02G28170, OB03G15590, OB09G15780, OB11G27160, OB05G31820, OB01G36370, OB07G31750, OB01G38750, OB10G17350, OB03G48410, OB07G27220, OB07G30240, OB01G20640, OB03G15360, OB02G39970, OB09G22440, OB08G18860, OB05G11500, OB05G32940, OB08G23130, OB03G37090,
OB07G11350, OB03G43320, OB02G20200, OB0135G10010, OB12G17140, OB12G16140, OB05G18850, OB04G36340, OB11G18440, OB07G29060, EPlOBRG00000001928, OB05G34940, OB09G23980, OB05G24200, OB06G11260, OB03G35560, EPlOBRG00000001903, OB10G23830, OB01G40450, OB03G44410, OB08G29560, OB06G13510, OB06G30340, OB12G23290, OB03G47540,
OB04G31820, OB01G21160, OB07G28740, OB06G26870, OB04G36500, OB09G15690, OB02G10030, OB07G19860, OB04G29610, OB04G34480, OB03G41490, OB06G19210, OB07G12940, OB01G20050, OB11G11180, OB08G17670, OB07G32410, EPlOBRG00000001084, OB07G25520, OB04G18660, OB04G14760, OB11G13220, OB08G16780, OB01G48650, OB12G13380,
OB06G30510, OB03G15430, OB06G35690, OB05G12540, OB11G16460, OB02G26630, OB10G19900, OB10G12360, OB04G13100, OB03G30380, OB02G14770, OB01G36720, OB06G15470, OB02G22340, OB06G33600, OB07G12700, OB09G20100, OB04G27210, OB05G25020, OB01G28310, OB09G10070, OB07G18470, OB05G34990, OB03G48900, OB05G31120,
OB07G21360, OB08G26620, OB03G41580, OB02G42500, OB02G22310, OB05G27970, OB01G16340, OB0134G10020, OB03G34030, OB01G41950, OB09G13640, OB05G29390, OB09G15660, OB05G21350, OB08G19810, OB05G17500, OB02G24350, OB05G17730, OB06G26430, OB02G20970, OB11G19150, OB05G17870, OB03G43170, OB04G32210, OB03G47330,
OB07G24310, OB06G32450, OB10G13930, OB07G14740, OB01G52340, OB01G39940, OB08G26920, OB05G35190, OB05G16730, OB05G31590, OB02G19420, OB12G25000, OB11G11020, OB05G25750, EPlOBRG00000002051, OB04G25100, OB10G25580, OB02G18540, OB03G10950, OB02G31970, OB08G23830, OB07G28290, OB02G27910, OB0066G10020, OB05G30520,
OB10G16190, OB09G23430, OB04G37420, OB01G51480, OB10G18910, OB06G32260, OB11G10380, OB08G24000, OB01G19180, OB07G28640, OB03G13000, OB07G28900, OB08G19020, OB04G36790, OB06G29730, OB07G20990, OB11G18800, OB07G32510, OB12G11270, OB11G18040, OB05G18280, OB03G29650, OB02G36390, OB05G15570, OB07G14980,
OB01G36070, OB02G15610, EPlOBRG00000001411, OB06G31830, OB07G28950, OB09G10390, OB01G19640, OB09G10600, OB03G32450, OB01G30610, OB05G20640, OB11G24860, OB05G22170, OB02G12530, OB05G12140, OB04G10890, OB12G20080, OB01G31990, OB05G31340, OB08G22530, OB07G28370, OB03G12820, OB02G23570, OB07G27390, OB07G27950,
OB02G31210, OB04G19920, OB0079G10020, OB08G28260, OB09G22160, OB11G25530, OB12G17200, OB04G25630, OB04G30110, OB04G17520, OB12G14640, OB07G28470, OB05G21730, OB05G16820, OB03G13470, OB04G16640, OB05G17060, OB05G24020, OB05G31240, OB05G34740, OB10G26590, OB10G24670, OB09G14870, OB08G24540, OB02G10610,
OB07G22920, OB04G24690, OB01G30270, OB08G26110, OB01G21810, OB02G24650, OB02G30680, OB10G10310, OB02G20500, OB07G16940, OB03G34180, OB0037G10040, EPlOBRG00000000341, OB04G30830, OB06G29010, OB07G19190, OB0044G10020, OB05G25930, OB11G15210, OB07G19890, OB04G24650, OB04G19370, OB03G48350, OB03G29960, OB02G16140,
OB07G28610, OB05G15100, OB09G16300, OB03G38100, OB03G30790, OB05G11870, OB11G25550, OB01G31390, OB06G14210, OB09G10630, OB10G14610, OB06G30200, OB0071G10150, OB11G22750, OB04G13400, OB11G16710, OB01G31740, OB04G37400, OB11G23180, OB03G48510, OB06G13770, OB02G31060, OB11G28070, OB04G34790, OB06G13910,
OB08G20160, EPlOBRG00000001491, OB04G35270, OB03G17010, OB02G12060, OB05G10910, OB07G13600, OB02G24630, OB01G14430, OB08G27330, OB12G19590, OB03G37860, OB03G45560, OB03G23960, OB10G12190, OB10G25110, OB02G34720, OB01G33200, OB02G38060, OB03G38910, OB07G31730, OB05G28340, OB08G16530, OB01G44510, OB08G28400,
OB01G11880, OB09G22890, OB04G17920, OB11G25980, OB09G27000, OB09G21390, OB06G29410, OB02G22880, OB04G34210, OB03G48080, OB06G12850, OB02G36870, OB01G22420, OB09G16570, OB02G32280, OB0077G10050, OB07G13280, OB01G22640, OB04G33380, OB09G13820, OB05G22130, OB02G30430, OB06G19160, OB02G34430, OB08G16570,
OB01G30290, OB02G40360, OB03G32760, OB01G36460, OB0068G10040, OB08G22070, OB03G12520, OB03G17090, OB06G16570, EPlOBRG00000001372, OB05G18410, OB05G28880, OB04G26130, OB06G27190, EPlOBRG00000001248, OB04G36290, OB03G14350, OB07G24040, OB03G20330, OB03G27270, OB02G15060, OB08G15380, OB05G29300, OB01G38410, OB10G16710,
OB05G29080, OB12G19800, OB10G12220, OB05G14720, OB01G22550, OB12G16200, OB03G47850, OB05G12330, OB05G26130, OB08G25150, OB02G18030, OB07G23950, OB04G26640, OB05G25880, OB01G35020, OB03G45290, OB01G10190, OB07G29420, OB05G27020, OB06G28220, OB12G17430, OB06G13330, OB01G39590, OB01G23620, OB01G11630,
OB01G25220, OB05G31510, OB04G30300, OB04G19970, OB03G35660, OB04G14850, OB04G16590, OB11G18270, OB01G36880, OB06G14980, OB10G19990, OB10G22530, OB01G54870, OB06G16560, OB04G30450, OB07G32460, OB07G26570, OB04G13310, OB11G21940, OB05G34020, OB02G18490, OB01G12460, OB05G12150, OB03G44860, OB04G21810,
OB09G13020, OB02G38080, OB11G10290, OB06G27600, OB0037G10180, OB03G25780, OB03G40710, OB03G37390, OB03G16930, OB01G35370, OB11G25250, OB05G30290, OB06G12740, OB01G34100, OB03G23280, OB12G13660, OB06G33080, OB12G13500, OB06G34290, OB03G20890, OB03G30080, OB11G21430, OB04G25130, OB03G10560, OB02G25490,
OB04G34840, OB12G12180, OB07G21490, OB02G40350, OB02G18520, OB04G33520, OB08G24290, OB09G17440, OB08G16490, OB07G10990, OB07G22410, OB06G28820, OB11G25820, OB03G23920, OB11G17060, OB03G24000, OB05G31290, OB06G18750, OB08G14220, OB06G25380, OB11G11820, OB11G20200, OB10G17680, OB0143G10010, OB08G12420,
OB05G28600, OB05G17080, OB03G21110, OB03G45040, OB05G16700, OB12G18840, OB03G12980, OB08G19950, OB10G21220, OB03G40060, OB03G13050, OB02G32540, OB01G35230, OB01G38740, OB0153G10020, OB08G20730, OB10G20210, OB05G20230, OB03G31010, OB06G20580, OB09G16090, OB05G14270, OB03G23490, OB04G18180, EPlOBRG00000001256
